L-alanine degradation via dehydrogenase pathway in Nocardiopsis composta

Class: Amino-acid degradation. Proteins placed by automatic annotation (unreviewed entries).

Sub-pathway: NH(3) and pyruvate from L-alanine
Step 1 of 1: alanine dehydrogenase (EC 1.4.1.1). Genes: HDA36_005707 (A0A7W8QS68)
  L-alanine + NAD(+) + H2O = pyruvate + NH4(+) + NADH + H(+) [RHEA:18405]
